Lipopolysaccharide biosynthesis - Amycolatopsis methanolica
KEGG pathway amq00540
Organism: Amycolatopsis methanolica (Prokaryotes > Bacteria > Actinomycetota > Amycolatopsis)
Genes are placed on KEGG's reference pathway by orthology. The organism may not use every step.
Class: Metabolism > Glycan biosynthesis and metabolism

## Reactions
* Sedoheptulose 7-phosphate <=> D-glycero-beta-D-manno-Heptose 7-phosphate (R05645, EC 5.3.1.28). Catalysed by D-sedoheptulose 7-phosphate isomerase: gmhA (AMETH_2577).
* D-glycero-beta-D-manno-Heptose 7-phosphate => D-glycero-beta-D-manno-Heptose 1,7-bisphosphate. ATP + D-glycero-beta-D-manno-Heptose 7-phosphate <=> ADP + D-glycero-beta-D-manno-Heptose 1,7-bisphosphate (R05646, EC 2.7.1.167). Catalysed by D-beta-D-heptose 7-phosphate kinase / D-beta-D-heptose 1-phosphate adenosyltransferase: AMETH_2578, AMETH_5618.
* D-glycero-beta-D-manno-Heptose 1-phosphate => ADP-D-glycero-beta-D-manno-heptose. ATP + D-glycero-beta-D-manno-Heptose 1-phosphate <=> Diphosphate + ADP-D-glycero-beta-D-manno-heptose (R05644, EC 2.7.7.70). Catalysed by D-beta-D-heptose 7-phosphate kinase / D-beta-D-heptose 1-phosphate adenosyltransferase: AMETH_2578, AMETH_5618.
* Sedoheptulose 7-phosphate <=> D-glycero-alpha-D-manno-Heptose 7-phosphate (R09769, EC 5.3.1.28). Catalysed by D-sedoheptulose 7-phosphate isomerase: gmhA.
* D-glycero-alpha-D-manno-Heptose 7-phosphate => D-glycero-alpha-D-manno-Heptose 1,7-bisphosphate. D-glycero-alpha-D-manno-Heptose 7-phosphate + ATP <=> D-glycero-alpha-D-manno-Heptose 1,7-bisphosphate + ADP (R09770, EC 2.7.1.168). Catalysed by D-glycero-alpha-D-manno-heptose-7-phosphate kinase: AMETH_0529.
